Organism: Sporomusa termitida DSM 4440, genome GCF_007641255.1 (Negativicutes); 32 of 33 orthologous groups of one pathway present.

- RplA, Ribosomal protein L1 (COG0081): SPTER_RS00235 (WP_144348521.1, 234 aa)
- RplB, Ribosomal protein L2 (COG0090): SPTER_RS00305 (WP_144348533.1, 274 aa)
- RplC, Ribosomal protein L3 (COG0087): SPTER_RS00290 (WP_144348530.1, 213 aa)
- RplD, Ribosomal protein L4 (COG0088): SPTER_RS00295 (WP_144348531.1, 208 aa)
- RplE, Ribosomal protein L5 (COG0094): SPTER_RS00350 (WP_144348542.1, 180 aa)
- RplF, Ribosomal protein L6P/L9E (COG0097): SPTER_RS00365 (WP_144348544.1, 183 aa)
- RplI, Ribosomal protein L9 (COG0359): SPTER_RS22140 (WP_144352367.1, 148 aa)
- RplJ, Ribosomal protein L10 (COG0244): SPTER_RS00240 (WP_144348522.1, 176 aa)
- RplK, Ribosomal protein L11 (COG0080): SPTER_RS00230 (WP_144348520.1, 141 aa)
- RplL, Ribosomal protein L7/L12 (COG0222): SPTER_RS00245 (WP_144348523.1, 122 aa)
- RplM, Ribosomal protein L13 (COG0102): SPTER_RS00465 (WP_144348562.1, 145 aa)
- RplN, Ribosomal protein L14 (COG0093): SPTER_RS00340 (WP_144348540.1, 122 aa)
- RplO, Ribosomal protein L15 (COG0200): SPTER_RS00385 (WP_144348548.1, 146 aa)
- RplP, Ribosomal protein L16/L10AE (COG0197): SPTER_RS00325 (WP_144348537.1, 158 aa)
- RplQ, Ribosomal protein L17 (COG0203): SPTER_RS00440 (WP_144348557.1, 112 aa)
- RplR, Ribosomal protein L18 (COG0256): SPTER_RS00370 (WP_144348545.1, 120 aa)
- RplS, Ribosomal protein L19 (COG0335): SPTER_RS08730 (WP_144350052.1, 113 aa)
- RplT, Ribosomal protein L20 (COG0292): SPTER_RS10955 (WP_144350448.1, 117 aa)
- RplU, Ribosomal protein L21 (COG0261): SPTER_RS07155 (WP_144349697.1, 103 aa)
- RplV, Ribosomal protein L22 (COG0091): SPTER_RS00315 (WP_144348535.1, 110 aa)
- RplW, Ribosomal protein L23 (COG0089): SPTER_RS00300 (WP_144348532.1, 95 aa)
- RplX, Ribosomal protein L24 (COG0198): SPTER_RS00345 (WP_144348541.1, 112 aa)
- RpmA, Ribosomal protein L27 (COG0211): SPTER_RS07165 (WP_144352792.1, 97 aa)
- RpmB, Ribosomal protein L28 (COG0227): SPTER_RS09795 (WP_144350244.1, 63 aa)
- RpmC, Ribosomal protein L29 (COG0255): SPTER_RS00330 (WP_144348538.1, 65 aa)
- RpmD, Ribosomal protein L30/L7E (COG1841): SPTER_RS00380 (WP_144348547.1, 61 aa)
- RpmE, Ribosomal protein L31 (COG0254): SPTER_RS17445 (WP_144351552.1, 69 aa)
- RpmF, Ribosomal protein L32 (COG0333): SPTER_RS08615 (WP_084575475.1, 58 aa)
- RpmG, Ribosomal protein L33 (COG0267): SPTER_RS00215 (WP_075752794.1, 49 aa)
- RpmH, Ribosomal protein L34 (COG0230): SPTER_RS22395 (WP_144352409.1, 44 aa)
- RpmI, Ribosomal protein L35 (COG0291): SPTER_RS10960 (WP_144350449.1, 65 aa)
- RpmJ, Ribosomal protein L36 (COG0257): SPTER_RS00415 (WP_094607412.1, 37 aa)
Not found in this genome: RplY (COG1825)

Pathway or system: Ribosome 50S subunit.
